Organism: Thiothrix eikelboomii. Proteins placed by automatic annotation (unreviewed entries).

Sub-pathway: AMP from IMP
Step 1 of 2: adenylosuccinate synthase (EC 6.3.4.4). Genes: purA (SAMN02745130_03253, A0A1T4XPK9)
  IMP + L-aspartate + GTP = N(6)-(1,2-dicarboxyethyl)-AMP + GDP + phosphate + 2 H(+) [RHEA:15753]
Step 2 of 2: adenylosuccinate lyase (EC 4.3.2.2). Genes: SAMN02745130_03825 (A0A1T4Y201)
  N(6)-(1,2-dicarboxyethyl)-AMP = fumarate + AMP [RHEA:16853]
  (2S)-2-[5-amino-1-(5-phospho-beta-D-ribosyl)imidazole-4-carboxamido]succinate = 5-amino-1-(5-phospho-beta-D-ribosyl)imidazole-4-carboxamide + fumarate [RHEA:23920]

Pathway: AMP biosynthesis via de novo pathway (purine metabolism) in Thiothrix eikelboomii.
